Sulfur metabolism in Pelagibaca bermudensis HTCC2601
Subsystem of EMBL GEMs Pelagibaca bermudensis HTCC2601, a genome-scale metabolic model of Pelagibaca bermudensis HTCC2601. It holds 4 reactions and 4 genes.
The model file names no subsystems; reactions are grouped by the subsystem or pathway that their identifiers have in BiGG, VMH, KEGG or MetaCyc, so a group may be only a fragment of its pathway.

1. Adenosine 5'-phosphosulfate reductase; (APSR), EC 1.8.4.10
   Adenosine 5'-phosphosulfate + Reduced thioredoxin → AMP + 2 H+ + Sulfite + Oxidized thioredoxin  (cytosol)
   Genes: JF542_RS08980

2. Sulfite reductase (NADPH2) (SULRi), EC 1.8.1.2
   5 H+ + 3 NADPH + Sulfite → 3 H2O + Hydrogen sulfide + 3 NADP+  (cytosol)
   Genes: WP_007799600.1 and WP_007801693.1

3. FMNH2 dependent monooxygenase (FDMOtau)
   Reduced FMN + O2 + Taurine → Aminoacetaldehyde + FMN + H+ + H2O + Sulfite  (cytosol)

4. Aminoacetaldehyde oxidation (ALDD31)
   Aminoacetaldehyde + H2O + NAD+ → Glycine + 2 H+ + NADH  (cytosol)
   Genes: WP_007797958.1

Genes: WP_007797958.1, JF542_RS08980, WP_007799600.1, WP_007801693.1